N(7)-methylguanine-tRNA biosynthesis in Paroceanicella profunda

Class: tRNA modification. Proteins placed by automatic annotation (unreviewed entries).

Member: tRNA (guanine(46)-N(7))-methyltransferase (EC 2.1.1.33). Genes: trmB (FDP22_07155, A0A5B8FZB6)
  guanosine(46) in tRNA + S-adenosyl-L-methionine = N(7)-methylguanosine(46) in tRNA + S-adenosyl-L-homocysteine [RHEA:42708]
